Membrane Lipid Metabolism in Sporomusa sphaeroides DSM 2875
Subsystem of EMBL GEMs Sporomusa sphaeroides DSM 2875, a genome-scale metabolic model of Sporomusa sphaeroides DSM 2875. It holds 49 reactions and 13 genes.
The model file names no subsystems; reactions are grouped by the subsystem or pathway that their identifiers have in BiGG, VMH, KEGG or MetaCyc, so a group may be only a fragment of its pathway.

- Butanoyl-CoA + FAD <=> Crotonoyl-CoA + FADH2 in the cytosol. Acyl-CoA dehydrogenase (butanoyl-CoA) (EC 1.3.99.3), encoded by SPSPH_RS09820 [WP_075755512_1] or SPSPH_RS13485 [WP_075756671_1].
- (S)-3-Hydroxybutanoyl-CoA <=> Crotonoyl-CoA + H2O in the cytosol. 3-hydroxyacyl-CoA dehydratase (3-hydroxybutanoyl-CoA) (EC 4.2.1.55), encoded by SPSPH_RS20750 [WP_075756106_1].
- FAD + Hexanoyl-CoA (n-C6:0CoA) <=> FADH2 + Trans-Hex-2-enoyl-CoA in the cytosol. Acyl-CoA dehydrogenase (hexanoyl-CoA) (EC 1.3.99.3), encoded by SPSPH_RS09820 [WP_075755512_1] or SPSPH_RS13485 [WP_075756671_1].
- (S)-3-Hydroxyhexanoyl-CoA <=> H2O + Trans-Hex-2-enoyl-CoA in the cytosol. 3-hydroxyacyl-CoA dehydratase (3-hydroxyhexanoyl-CoA) (EC 4.2.1.74), encoded by SPSPH_RS20750 [WP_075756106_1].
- FAD + Octanoyl-CoA (n-C8:0CoA) <=> FADH2 + Trans-Oct-2-enoyl-CoA in the cytosol. Acyl-CoA dehydrogenase (octanoyl-CoA) (EC 1.3.99.3), encoded by SPSPH_RS09820 [WP_075755512_1].
- (S)-3-Hydroxyoctanoyl-CoA <=> H2O + Trans-Oct-2-enoyl-CoA in the cytosol. 3-hydroxyacyl-CoA dehydratase (3-hydroxyoctanoyl-CoA) (EC 4.2.1.74), encoded by SPSPH_RS20750 [WP_075756106_1].
- Dodecanoyl-CoA (n-C12:0CoA) + FAD => Trans-Dodec-2-enoyl-CoA + FADH2 in the cytosol. Acyl-CoA dehydrogenase (dodecanoyl-CoA) (EC 1.3.99.3), encoded by SPSPH_RS09820 [WP_075755512_1].
- (S)-3-Hydroxydodecanoyl-CoA <=> Trans-Dodec-2-enoyl-CoA + H2O in the cytosol. 3-hydroxyacyl-CoA dehydratase (3-hydroxydodecanoyl-CoA) (EC 4.2.1.74), encoded by SPSPH_RS20750 [WP_075756106_1].
- FAD + Tetradecanoyl-CoA (n-C14:0CoA) <=> FADH2 + Trans-Tetradec-2-enoyl-CoA in the cytosol. Acyl-CoA dehydrogenase (tetradecanoyl-CoA) (EC 1.3.99.3), encoded by SPSPH_RS09820 [WP_075755512_1].
- Tetradecenoyl-CoA (n-C14:1CoA) <=> Trans-Tetradec-2-enoyl-CoA in the cytosol. 3-cis-2-trans-enoyl-CoA isomerase (EC 5.3.3.8), encoded by SPSPH_RS04755 [WP_075753724_1] or SPSPH_RS20750 [WP_075756106_1].
- (S)-3-Hydroxytetradecanoyl-CoA <=> H2O + Trans-Tetradec-2-enoyl-CoA in the cytosol. 3-hydroxyacyl-CoA dehydratase (3-hydroxytetradecanoyl-CoA) (EC 4.2.1.74), encoded by SPSPH_RS20750 [WP_075756106_1].
- FAD + Stearoyl-CoA (n-C18:0CoA) <=> FADH2 + Trans-Octadec-2-enoyl-CoA in the cytosol. Acyl-CoA dehydrogenase (octadecanoyl-CoA), encoded by SPSPH_RS09820 [WP_075755512_1].
- Octadecenoyl-CoA (n-C18:1CoA) <=> Trans-Octadec-2-enoyl-CoA in the cytosol. 3-cis-2-trans-enoyl-CoA isomerase (EC 5.3.3.8), encoded by SPSPH_RS04755 [WP_075753724_1] or SPSPH_RS20750 [WP_075756106_1].
- (S)-3-Hydroxyoctadecanoyl-CoA <=> H2O + Trans-Octadec-2-enoyl-CoA in the cytosol. 3-hydroxyacyl-CoA dehydratase (3-hydroxyoctadecanoyl-CoA) (EC 4.2.1.134), encoded by SPSPH_RS20750 [WP_075756106_1].
- Hexadecenoyl-CoA (n-C16:1CoA) <=> Trans-Hexadec-2-enoyl-CoA in the cytosol. 3-cis-2-trans-enoyl-CoA isomerase (EC 5.3.3.8), encoded by SPSPH_RS04755 [WP_075753724_1] or SPSPH_RS20750 [WP_075756106_1].
- FAD + Palmitoyl-CoA (n-C16:0CoA) <=> FADH2 + Trans-Hexadec-2-enoyl-CoA in the cytosol. Acyl-CoA dehydrogenase (hexadecanoyl-CoA) (EC 1.3.99.3), encoded by SPSPH_RS09820 [WP_075755512_1].
- (S)-3-Hydroxyhexadecanoyl-CoA <=> H2O + Trans-Hexadec-2-enoyl-CoA in the cytosol. 3-hydroxyacyl-CoA dehydratase (3-hydroxyhexadecanoyl-CoA) (EC 4.2.1.74), encoded by SPSPH_RS20750 [WP_075756106_1].
- 2 Acetyl-CoA <=> Acetoacetyl-CoA + CoA in the cytosol. Acetyl-CoA C-acetyltransferase (EC 2.3.1.9), encoded by SPSPH_RS00770 [WP_075752293_1] or SPSPH_RS03730 [WP_075753365_1] or SPSPH_RS20800 [WP_075756116_1].
- Acetoacetyl-CoA + H+ + NADH <=> (S)-3-Hydroxybutanoyl-CoA + NAD+ in the cytosol. 3-hydroxyacyl-CoA dehydrogenase (acetoacetyl-CoA) (EC 1.1.1.35), encoded by SPSPH_RS20735 [WP_075756104_1] or SPSPH_RS20805 [WP_075756117_1].
- (S)-3-Hydroxybutanoyl-CoA + NAD+ => Acetoacetyl-CoA + H+ + NADH in the cytosol. 3-hydroxyacyl-CoA dehydrogenase (acetoacetyl-CoA) (EC 1.1.1.35), encoded by SPSPH_RS04755 [WP_075753724_1].
- Acetyl-CoA + Butanoyl-CoA <=> 3-Oxohexanoyl-CoA + CoA in the cytosol. Acetyl-CoA C-acyltransferase (butanoyl-CoA) (r) (EC 2.3.1.9), encoded by SPSPH_RS03730 [WP_075753365_1] or SPSPH_RS20800 [WP_075756116_1].
- 3-Oxohexanoyl-CoA + H+ + NADH <=> (S)-3-Hydroxyhexanoyl-CoA + NAD+ in the cytosol. 3-hydroxyacyl-CoA dehydrogenase (3-oxohexanoyl-CoA) (EC 1.1.1.35), encoded by SPSPH_RS20735 [WP_075756104_1] or SPSPH_RS20805 [WP_075756117_1].
- (S)-3-Hydroxyhexanoyl-CoA + NAD+ => 3-Oxohexanoyl-CoA + H+ + NADH in the cytosol. 3-hydroxyacyl-CoA dehydrogenase (3-oxohexanoyl-CoA) (EC 1.1.1.35), encoded by SPSPH_RS04755 [WP_075753724_1].
- Acetyl-CoA + Hexanoyl-CoA (n-C6:0CoA) <=> 3-Oxooctanoyl-CoA + CoA in the cytosol. Acetyl-CoA C-acyltransferase (hexanoyl-CoA) (r) (EC 2.3.1.9), encoded by SPSPH_RS03730 [WP_075753365_1].
- 3-Oxooctanoyl-CoA + H+ + NADH <=> (S)-3-Hydroxyoctanoyl-CoA + NAD+ in the cytosol. 3-hydroxyacyl-CoA dehydrogenase (3-oxooctanoyl-CoA) (EC 1.1.1.35), encoded by SPSPH_RS20735 [WP_075756104_1] or SPSPH_RS20805 [WP_075756117_1].
- (S)-3-Hydroxyoctanoyl-CoA + NAD+ => 3-Oxooctanoyl-CoA + H+ + NADH in the cytosol. 3-hydroxyacyl-CoA dehydrogenase (3-oxooctanoyl-CoA) (EC 1.1.1.35), encoded by SPSPH_RS04755 [WP_075753724_1].
- Acetyl-CoA + Octanoyl-CoA (n-C8:0CoA) <=> 3-Oxodecanoyl-CoA + CoA in the cytosol. Acetyl-CoA C-acyltransferase (octanoyl-CoA) (r) (EC 2.3.1.9), encoded by SPSPH_RS03730 [WP_075753365_1].
- 3-Oxodecanoyl-CoA + H+ + NADH <=> (S)-3-Hydroxydecanoyl-CoA + NAD+ in the cytosol. 3-hydroxyacyl-CoA dehydrogenase (3-oxodecanoyl-CoA) (EC 1.1.1.35), encoded by SPSPH_RS20735 [WP_075756104_1] or SPSPH_RS20805 [WP_075756117_1].
- (S)-3-Hydroxydecanoyl-CoA <=> Trans-Dec-2-enoyl-CoA + H2O in the cytosol. 3-hydroxyacyl-CoA dehydratase (3-hydroxydecanoyl-CoA) (EC 4.2.1.74), encoded by SPSPH_RS20750 [WP_075756106_1].
- Decanoyl-CoA (n-C10:0CoA) + FAD <=> Trans-Dec-2-enoyl-CoA + FADH2 in the cytosol. Acyl-CoA dehydrogenase (decanoyl-CoA) (EC 1.3.99.3), encoded by SPSPH_RS09820 [WP_075755512_1].
- (S)-3-Hydroxydecanoyl-CoA + NAD+ => 3-Oxodecanoyl-CoA + H+ + NADH in the cytosol. 3-hydroxyacyl-CoA dehydrogenase (3-oxodecanoyl-CoA) (EC 1.1.1.35), encoded by SPSPH_RS04755 [WP_075753724_1].
- 3-Oxododecanoyl-CoA + CoA => Acetyl-CoA + Decanoyl-CoA (n-C10:0CoA) in the cytosol. Acetyl-CoA C-acyltransferase (decanoyl-CoA) (r) (EC 2.3.1.9), encoded by SPSPH_RS03730 [WP_075753365_1].
- Acetyl-CoA + Dodecanoyl-CoA (n-C12:0CoA) <=> 3-Oxotetradecanoyl-CoA + CoA in the cytosol. Acetyl-CoA C-acyltransferase (dodecanoyl-CoA) (r) (EC 2.3.1.9), encoded by SPSPH_RS03730 [WP_075753365_1].
- 3-Oxotetradecanoyl-CoA + H+ + NADH <=> (S)-3-Hydroxytetradecanoyl-CoA + NAD+ in the cytosol. 3-hydroxyacyl-CoA dehydrogenase (3-oxotetradecanoyl-CoA) (EC 1.1.1.35), encoded by SPSPH_RS20735 [WP_075756104_1] or SPSPH_RS20805 [WP_075756117_1].
- (S)-3-Hydroxytetradecanoyl-CoA + NAD+ => 3-Oxotetradecanoyl-CoA + H+ + NADH in the cytosol. 3-hydroxyacyl-CoA dehydrogenase (3-oxotetradecanoyl-CoA) (EC 1.1.1.35), encoded by SPSPH_RS04755 [WP_075753724_1].
- Acetyl-CoA + Tetradecanoyl-CoA (n-C14:0CoA) <=> 3-Oxohexadecanoyl-CoA + CoA in the cytosol. Acetyl-CoA C-acyltransferase (tetradecanoyl-CoA) (r) (EC 2.3.1.9), encoded by SPSPH_RS03730 [WP_075753365_1].
- 3-Oxohexadecanoyl-CoA + H+ + NADH <=> (S)-3-Hydroxyhexadecanoyl-CoA + NAD+ in the cytosol. 3-hydroxyacyl-CoA dehydrogenase (3-oxohexadecanoyl-CoA) (EC 1.1.1.35), encoded by SPSPH_RS20735 [WP_075756104_1] or SPSPH_RS20805 [WP_075756117_1].
- (S)-3-Hydroxyhexadecanoyl-CoA + NAD+ => 3-Oxohexadecanoyl-CoA + H+ + NADH in the cytosol. 3-hydroxyacyl-CoA dehydrogenase (3-oxohexadecanoyl-CoA) (EC 1.1.1.35), encoded by SPSPH_RS04755 [WP_075753724_1].
- 3-Oxooctadecanoyl-CoA + CoA <=> Acetyl-CoA + Palmitoyl-CoA (n-C16:0CoA) in the cytosol. Acetyl-CoA acyltransferase (hexadecanoyl-CoA), (r), encoded by SPSPH_RS03730 [WP_075753365_1].
- Acetyl-CoA + ATP + Bicarbonate => ADP + H+ + Malonyl-CoA + Phosphate in the cytosol. Acetyl-CoA carboxylase (EC 6.4.1.2), no gene assigned.
- Acyl carrier protein + Malonyl-CoA <=> CoA + Malonyl-[acyl-carrier protein] in the cytosol. Malonyl-CoA-ACP transacylase (EC 2.3.1.86), encoded by fabD [WP_075754963_1] or (SPSPH_RS08310 [WP_021167513_1] and fabD [WP_075754963_1]).
- Acetyl-ACP + H+ + Malonyl-[acyl-carrier protein] => Acyl carrier protein + Acetoacetyl-ACP + CO2 in the cytosol. Beta-ketoacyl-ACP synthase (EC 2.3.1.86), encoded by SPSPH_RS08290 [WP_075754959_1] or fabF [WP_075754971_1].
- Acyl carrier protein + Acetyl-CoA <=> Acetyl-ACP + CoA in the cytosol. Acetyl-CoA ACP transacylase (EC 2.3.1.86), encoded by SPSPH_RS08290 [WP_075754959_1] or fabF [WP_075754971_1].
- Acetyl-CoA + H+ + Malonyl-[acyl-carrier protein] => Acetoacetyl-ACP + CO2 + CoA in the cytosol. Beta-ketoacyl-ACP synthase (2) (EC 2.3.1.180), encoded by SPSPH_RS08290 [WP_075754959_1] or fabF [WP_075754971_1].
- H+ + Malonyl-[acyl-carrier protein] => Acetyl-ACP + CO2 in the cytosol. Malonyl-ACP decarboxylase (EC 4.1.1.87), encoded by SPSPH_RS08290 [WP_075754959_1] or fabF [WP_075754971_1].
- 3-Oxododecanoyl-CoA + H+ + NADH <=> (S)-3-Hydroxydodecanoyl-CoA + NAD+ in the cytosol. 3-hydroxyacyl-CoA dehydrogenase (3-oxododecanoyl-CoA) (EC 1.1.1.35), encoded by SPSPH_RS20735 [WP_075756104_1] or SPSPH_RS20805 [WP_075756117_1].
- (S)-3-Hydroxydodecanoyl-CoA + NAD+ => 3-Oxododecanoyl-CoA + H+ + NADH in the cytosol. 3-hydroxyacyl-CoA dehydrogenase (3-oxododecanoyl-CoA) (EC 1.1.1.35), encoded by SPSPH_RS04755 [WP_075753724_1].
- 3-Oxooctadecanoyl-CoA + H+ + NADH <=> (S)-3-Hydroxyoctadecanoyl-CoA + NAD+ in the cytosol. 3-hydroxyacyl-CoA dehydrogenase (3-oxooctadecanoyl-CoA), peroxisomal (EC 1.1.1.35), encoded by SPSPH_RS20735 [WP_075756104_1] or SPSPH_RS20805 [WP_075756117_1].
- (S)-3-Hydroxyoctadecanoyl-CoA + NAD+ => 3-Oxooctadecanoyl-CoA + H+ + NADH in the cytosol. 3-hydroxyacyl-CoA dehydrogenase (3-oxooctadecanoyl-CoA) (EC 1.1.1.35), encoded by SPSPH_RS04755 [WP_075753724_1].